MapMan bin: RNA processing > pre-RNA splicing > U2-type-intron-specific major spliceosome
Species: Physcomitrium patens
Database: MapMan bin assignment (MapMan store resource 542)
Identifier: 16.1.1
Parent bin: RNA processing > pre-RNA splicing
Child terms with annotated genes: RNA processing > pre-RNA splicing > U2-type-intron-specific major spliceosome > U1 small nuclear ribonucleoprotein particle (snRNP) (20); RNA processing > pre-RNA splicing > U2-type-intron-specific major spliceosome > U2 small nuclear ribonucleoprotein particle (snRNP) (41); RNA processing > pre-RNA splicing > U2-type-intron-specific major spliceosome > U4/U6 small nuclear ribonucleoprotein particle (snRNP) (9); RNA processing > pre-RNA splicing > U2-type-intron-specific major spliceosome > U5 small nuclear ribonucleoprotein particle (snRNP) (9); RNA processing > pre-RNA splicing > U2-type-intron-specific major spliceosome > U4/U6 U5 small nuclear ribonucleoprotein particle (snRNP) (5); RNA processing > pre-RNA splicing > U2-type-intron-specific major spliceosome > U1/U2/U4/U5-associated Sm accessory ribonucleoprotein complex (20); RNA processing > pre-RNA splicing > U2-type-intron-specific major spliceosome > U6-associated LSm accessory ribonucleoprotein complex (12); RNA processing > pre-RNA splicing > U2-type-intron-specific major spliceosome > U6-snRNP assembly factor (USB1) (1); RNA processing > pre-RNA splicing > U2-type-intron-specific major spliceosome > U1/U2/U4/U5-snRNP assembly factor (2)

RNA processing > pre-RNA splicing > U2-type-intron-specific major spliceosome > U1 small nuclear ribonucleoprotein particle (snRNP) (20):
pp3c11_26490v3.1 pp3c11_2890v3.1 pp3c12_26180v3.1 pp3c15_9680v3.1 pp3c16_19090v3.1 pp3c16_8650v3.1 pp3c19_9950v3.1 pp3c1_23160v3.1 pp3c1_24600v3.1 pp3c1_24700v3.1 pp3c22_21780v3.1 pp3c25_3310v3.1 pp3c25_5550v3.1 pp3c27_7380v3.1 pp3c2_14560v3.1 pp3c2_28450v3.1 pp3c4_170v3.1 pp3c7_10880v3.1 pp3c7_20890v3.1 pp3c7_6390v3.1

RNA processing > pre-RNA splicing > U2-type-intron-specific major spliceosome > U2 small nuclear ribonucleoprotein particle (snRNP) (41):
pp3c10_3580v3.1, pp3c10_3582v3.1, pp3c10_9710v3.1, pp3c11_14450v3.1, pp3c11_24710v3.1, pp3c12_11240v3.1, pp3c12_13810v3.1, pp3c14_10510v3.1, pp3c14_160v3.1, pp3c14_168v3.1, pp3c14_9240v3.1, pp3c14_9430v3.1, pp3c15_8160v3.1, pp3c16_15410v3.1, pp3c16_16800v3.1, pp3c17_13490v3.1, pp3c17_14650v3.1, pp3c18_11660v3.1, pp3c1_15740v3.1, pp3c1_22040v3.1, pp3c20_1630v3.1, pp3c20_6220v3.1, pp3c23_11510v3.1, pp3c23_15260v3.1, pp3c23_20060v3.1,
pp3c24_10060v3.1, pp3c24_10090v3.1, pp3c24_80v3.1, pp3c25_1230v3.1, pp3c25_1640v3.1, pp3c25_5610v3.1, pp3c2_18610v3.1, pp3c4_2800v3.1, pp3c4_5190v3.1, pp3c5_21100v3.1, pp3c6_23270v3.1, pp3c6_9210v3.1, pp3c7_10880v3.1, pp3c7_10890v3.1, pp3c8_21390v3.1, pp3c9_13030v3.1

RNA processing > pre-RNA splicing > U2-type-intron-specific major spliceosome > U4/U6 small nuclear ribonucleoprotein particle (snRNP) (9):
- pp3c14_21860v3.1
- pp3c5_26190v3.1
- pp3c14_26820v3.1
- pp3c9_11970v3.1
- pp3c9_25980v3.1
- pp3c17_18050v3.1
- pp3c1_37110v3.1
- pp3c15_25080v3.1
- pp3c17_18010v3.1

RNA processing > pre-RNA splicing > U2-type-intron-specific major spliceosome > U5 small nuclear ribonucleoprotein particle (snRNP) (9):
- pp3c10_13070v3.1
- pp3c24_11640v3.1
- pp3c24_20910v3.1
- pp3c27_6340v3.1
- pp3c5_3050v3.1
- pp3c6_28640v3.1
- pp3c6_29320v3.1
- pp3c8_17590v3.1
- pp3c8_25090v3.1

RNA processing > pre-RNA splicing > U2-type-intron-specific major spliceosome > U4/U6 U5 small nuclear ribonucleoprotein particle (snRNP) (5):
- pp3c12_7700v3.1
- pp3c14_26820v3.1
- pp3c2_2850v3.1
- pp3c4_20180v3.1
- pp3c7_10050v3.1

RNA processing > pre-RNA splicing > U2-type-intron-specific major spliceosome > U1/U2/U4/U5-associated Sm accessory ribonucleoprotein complex (20):
- pp3c10_17640v3.1
- pp3c10_22940v3.1
- pp3c12_17630v3.1
- pp3c12_17690v3.1
- pp3c13_22270v3.1
- pp3c14_15210v3.1
- pp3c17_6070v3.1
- pp3c18_21750v3.1
- pp3c18_21790v3.1
- pp3c18_21880v3.1
- pp3c21_9740v3.1
- pp3c22_5760v3.1
- pp3c2_10270v3.1
- pp3c3_24850v3.1
- pp3c3_24900v3.1
- pp3c3_24910v3.1
- pp3c3_26020v3.1
- pp3c4_14270v3.1
- pp3c5_16280v3.1
- pp3c5_21480v3.1

RNA processing > pre-RNA splicing > U2-type-intron-specific major spliceosome > U6-associated LSm accessory ribonucleoprotein complex (12):
- pp3c5_26940v3.1
- pp3c4_9640v3.1
- pp3c14_11180v3.1
- pp3c1_35400v3.1
- pp3c18_1280v3.1
- pp3c2_19710v3.1
- pp3c12_17600v3.1
- pp3c22_1090v3.1
- pp3c24_12260v3.1
- pp3c13_17970v3.1
- pp3c8_4480v3.1
- pp3c1_36020v3.1

RNA processing > pre-RNA splicing > U2-type-intron-specific major spliceosome > U6-snRNP assembly factor (USB1) (1):
pp3c13_1340v3.1

RNA processing > pre-RNA splicing > U2-type-intron-specific major spliceosome > U1/U2/U4/U5-snRNP assembly factor (2):
- pp3c16_14910v3.1
- pp3c5_5760v3.1
